# Motor proteins - Drosophila erecta
KEGG pathway der04814
Organism: Drosophila erecta (Eukaryotes > Animals > Insects > Diptera)
Projected from a reference pathway through KEGG orthologs, so not all of it need apply to this organism.
Class: Cellular Processes > Cell motility

Genes:
113563928: uncharacterized protein LOC113563928 [K10373]
113564234: tubulin gamma-1 chain [K10389]
kl-2 (26526036): dynein heavy chain 2, axonemal [K10408]
26526662: dynein beta chain, ciliary isoform X1 [K10408]
26527108: dynein light chain 1, cytoplasmic isoform X2 [K10418]
ODA-Dnal1 (6540633): dynein light chain 1, axonemal [K10411]
DCTN5-p25 (6541225): dynactin subunit 5 [K10427]
cmet (6541276): kinesin-like protein KIN-7O isoform X1 [K11498]
6541390: cytoplasmic dynein 2 light intermediate chain 1 [K10417]
6541780: myosin-VIIa [K10359]
Klp31E (6541790): kinesin-like protein KIF21A isoform X1 [K24185]
6541801: kinesin-like protein KIN-7I isoform X1 [K11498]
didum (6541809): unconventional myosin-Va isoform X1 [K10357]
Myo31DF (6541855): myosin-IA [K10356]
DCTN2-p50 (6541895): dynactin subunit 2 [K10424]
robl22E (6542043): dynein light chain roadblock-type 1 [K10419]
6542048: dynein light chain 1, axonemal [K10411]
6542223: dynein light chain 2, cytoplasmic [K10418]
DCTN4-p62 (6542249): dynactin subunit 4 [K10426]
6542409: kinesin-like protein CG14535 [K10404]
6542573: actin-42A [K05692]
cpb (6542656): F-actin-capping protein subunit beta [K10365]
Cdlc2 (6542709): dynein light chain 2, cytoplasmic [K10418]
gammaTub23C (6542800): tubulin gamma-1 chain [K10389]
ninaC (6542815): neither inactivation nor afterpotential protein C [K08834; EC 2.7.11.1]
6542903: myosin-2 essential light chain [K12751]
ck (6543016): myosin-VIIa [K10359]
pav (6543724): kinesin-like protein KIF23 [K17387]
Dhc64C (6543735): dynein heavy chain, cytoplasmic isoform X2 [K10413]
Dhc62B (6543768): dynein heavy chain 12, axonemal [K10408]
alphaTub67C (6543975): tubulin alpha-4 chain [K07374]
mmm (6544052): WD repeat-containing protein 63 [K24722]
Dnah3 (6544190): dynein heavy chain 3, axonemal [K10408]
6544283: actin beta/gamma 1 [K05692]
Klp64D (6544331): kinesin-like protein KIF3A [K10394]
Dnai2 (6544365): dynein intermediate chain 2, axonemal isoform X2 [K11143]
Klp68D (6544479): kinesin-like protein Klp68D [K20196]
Klc (6545247): kinesin light chain isoform X1 [K10407]
betaTub65B (6545437): probable tubulin beta chain CG32396 [K07375]
Klp61F (6545538): kinesin-like protein Klp61F [K10398]
DCTN1-p150 (6545558): dynactin subunit 1 [K04648]
6545559: bicaudal D-related protein homolog isoform X1 [K16756]
Klp67A (6545588): kinesin-like protein KIF18A [K10401]
Dic61B (6545635): WD repeat-containing protein 78 [K24723]
robl62A (6545664): dynein light chain roadblock-type 2 [K10419]
Myo61F (6545725): myosin-IB isoform X1 [K10356]
6545972: WD repeat-containing protein 78 [K24723]
sub (6546555): kinesin-like protein subito [K10402]
Klp54D (6546738): kinesin-like protein KIF12 isoform X1 [K10399]
6546902: dynein light chain 4, axonemal [K10412]
DCTN3-p24 (6547330): uncharacterized protein LOC6547330 [K10425]
6547450: dynein light chain roadblock-type 1 [K10419]
6547646: dynein intermediate chain 2, ciliary isoform X2 [K10409]
betaTub56D (6547656): tubulin beta-1 chain [K07375]
cpa (6547739): F-actin-capping protein subunit alpha [K10364]
Mhc (6547749): myosin heavy chain, muscle isoform X10 [K17751]
6547825: actin beta/gamma 1 [K05692]
Klp59C (6547877): kinesin-like protein Klp59C [K10393]
Klp59D (6547932): kinesin-like protein Klp59C [K10393]
6548097: dynein light chain roadblock-type 1 [K10419]
robl (6548144): dynein light chain roadblock-type 2 [K10419]
6548145: dynein light chain roadblock-type 1 isoform X1 [K10419]
betaTub60D (6548296): tubulin beta-3 chain isoform X1 [K07375]
zip (6548454): myosin heavy chain, non-muscle isoform X2 [K10352]
unc-104 (6548500): kinesin-like protein unc-104 [K10392]
6548602: dynein light chain roadblock-type 2 [K10419]
Khc (6548646): kinesin heavy chain [K10396; EC 5.6.1.3]
Khc-73 (6548985): kinesin-like protein KIF13A isoform X1 [K17914]
6548992: putative uncharacterized protein DDB_G0271606 [K17914]
neb (6549110): kinesin-like protein KIF14 [K17915]
gammaTub37C (6549152): tubulin gamma-2 chain [K10389]
Dhc36C (6549247): dynein heavy chain 7, axonemal [K10408]
btv (6549278): cytoplasmic dynein 2 heavy chain 1 [K10414]
robl37BC (6549408): dynein light chain roadblock-type 2 [K10419]
hook (6549445): protein hook [K16536]
DCTN6-p27 (6549494): dynactin subunit 6 isoform X2 [K10428]
Dhc16F (6550057): dynein heavy chain 6, axonemal [K10408]
wupA (6550283): troponin I isoform X1 [K12044]
6550363: cytoplasmic dynein 1 intermediate chain isoform X8 [K10415]
Arp10 (6550419): actin-related protein 10 [K16576]
Mlc-c (6550925): myosin-2 essential light chain [K12751]
TpnT (6551021): troponin T, skeletal muscle isoform X2 [K12046]
6551195: actin-5C [K05692]
sqh (6551329): myosin regulatory light chain sqh [K12757]
Kap3 (6551434): kinesin-associated protein 3 [K25388]
Myo10A (6551517): unconventional myosin-XV isoform X1 [K10361]
Klp10A (6551523): kinesin-like protein Klp10A [K10393]
Dlic (6551695): cytoplasmic dynein 1 light intermediate chain 1 [K10416]
6551736: dynein intermediate chain 3, ciliary [K11143]
Dlc90F (6551862): dynein light chain Tctex-type [K10420]
6552002: tubulin alpha chain [K07374]
betaTub85D (6552303): tubulin beta-2 chain [K07375]
alphaTub85E (6552316): tubulin alpha-2 chain [K07374]
Dhc1 (6552427): dynein heavy chain 5, axonemal isoform X2 [K10408]
6552474: dynein light chain roadblock-type 1 [K10419]
Kif19A (6552696): kinesin-like protein KIF19 [K26157]
Tm2 (6553042): tropomyosin-2 isoform X1 [K10374]
alphaTub84B (6553054): tubulin alpha-1 chain [K07374]
6553151: unconventional myosin-XVIIIa isoform X4 [K10362]
6553157: actin beta/gamma 1 [K05692]
Tm1 (6553169): tropomyosin-2 isoform X1 [K10373]
alphaTub84D (6553281): tubulin alpha-3 chain [K07374]
6553473: actin beta/gamma 1 [K05692]
Dhc93AB (6553508): dynein beta chain, ciliary isoform X2 [K10408]
Arp1 (6553744): actin-related protein 1 [K16575]
6553911: calmodulin [K12757]
Dnali1 (6554055): putative inner dynein arm light chain, axonemal [K10410]
betaTub97EF (6554318): tubulin beta chain [K07375]
Klp98A (6554358): kinesin-like protein Klp98A isoform X1 [K17916]
6554471: protein claret segregational [K10405; EC 5.6.1.4]
6554637: dynein heavy chain 17, axonemal [K10408]
jar (6554947): myosin heavy chain 95F isoform X5 [K10358]
Myo95E (6555022): unconventional myosin-Ib isoform X3 [K10356]
Dhc98D (6555459): dynein heavy chain 10, axonemal isoform X2 [K10408]
Klp3A (6555762): chromosome-associated kinesin KIF4 [K10395]
Kif3C (6555864): kinesin-like protein KIF17 [K20198]
